Inositol phosphate metabolism - Skermanella mucosa
KEGG pathway smuc00562
Organism: Skermanella mucosa (Prokaryotes > Bacteria > Alphaproteobacteria > Skermanella)
Genes are placed on KEGG's reference pathway by orthology. The organism may not use every step.
Class: Metabolism > Carbohydrate metabolism

[Reactions]
1D-myo-Inositol 3-phosphate => myo-Inositol. 1D-myo-Inositol 3-phosphate + H2O <=> myo-Inositol + Orthophosphate (R01187, EC 3.1.3.25). Catalysed by myo-inositol-1(or 4)-monophosphatase: JL100_020365, JL100_022915.
Inositol 1-phosphate => myo-Inositol. Inositol 1-phosphate + H2O <=> myo-Inositol + Orthophosphate (R01185, EC 3.1.3.25). Catalysed by myo-inositol-1(or 4)-monophosphatase: JL100_020365, JL100_022915.
myo-Inositol <=> 2,4,6/3,5-Pentahydroxycyclohexanone. myo-Inositol + NAD+ <=> 2,4,6/3,5-Pentahydroxycyclohexanone + NADH + H+ (R01183, EC 1.1.1.18). Catalysed by myo-inositol 2-dehydrogenase / D-chiro-inositol 1-dehydrogenase: iolG (JL100_016125).
2,4,6/3,5-Pentahydroxycyclohexanone <=> 3D-3,5/4-Trihydroxycyclohexane-1,2-dione. 2,4,6/3,5-Pentahydroxycyclohexanone <=> 3D-3,5/4-Trihydroxycyclohexane-1,2-dione + H2O (R02782, EC 4.2.1.44). Catalysed by inosose dehydratase: iolE (JL100_016135).
3D-3,5/4-Trihydroxycyclohexane-1,2-dione => 5-Deoxy-D-glucuronate. 3D-3,5/4-Trihydroxycyclohexane-1,2-dione + H2O <=> 5-Deoxy-D-glucuronate (R08603, EC 3.7.1.22). Catalysed by 3D-(3,5/4)-trihydroxycyclohexane-1,2-dione acylhydrolase (decyclizing): iolD (JL100_016130).
3-Oxopropanoate => Acetyl-CoA. 3-Oxopropanoate + CoA + NAD+ <=> Acetyl-CoA + CO2 + NADH + H+ (R00705, EC 1.2.1.18, 1.2.1.27). Catalysed by malonate-semialdehyde dehydrogenase (acetylating) / methylmalonate-semialdehyde dehydrogenase: JL100_023995.
3-Oxopropanoate => Acetyl-CoA. 3-Oxopropanoate + CoA + NADP+ <=> Acetyl-CoA + CO2 + NADPH + H+ (R00706, EC 1.2.1.18). Catalysed by malonate-semialdehyde dehydrogenase (acetylating) / methylmalonate-semialdehyde dehydrogenase: JL100_023995.
Glycerone phosphate => D-Glyceraldehyde 3-phosphate. D-Glyceraldehyde 3-phosphate <=> Glycerone phosphate (R01015, EC 5.3.1.1). Catalysed by triosephosphate isomerase (TIM): tpiA (JL100_012300).
myo-Inositol 4-phosphate => myo-Inositol. myo-Inositol 4-phosphate + H2O <=> myo-Inositol + Orthophosphate (R01186, EC 3.1.3.25). Catalysed by myo-inositol-1(or 4)-monophosphatase: JL100_020365, JL100_022915.
D-Glucose 6-phosphate <=> 1D-myo-Inositol 3-phosphate (R07324, EC 5.5.1.4). Catalysed by myo-inositol-1-phosphate synthase: JL100_004715, JL100_017380.
1D-chiro-Inositol <=> 1-Keto-D-chiro-inositol. 1D-chiro-Inositol + NAD+ <=> 1-Keto-D-chiro-inositol + NADH + H+ (R09951, EC 1.1.1.369). Catalysed by myo-inositol 2-dehydrogenase / D-chiro-inositol 1-dehydrogenase: iolG.
